Citrate cycle (TCA cycle) - Pantoea alfalfae
KEGG pathway palf00020
Organism: Pantoea alfalfae (Prokaryotes > Bacteria > Enterobacteria > Pantoea)
Derived from the reference map by orthology, which does not show that the pathway is active here.
Class: Metabolism > Carbohydrate metabolism

The citrate cycle (TCA cycle, Krebs cycle) is an important aerobic pathway for the final steps of the oxidation of carbohydrates and fatty acids. The cycle starts with acetyl-CoA, the activated form of acetate, derived from glycolysis and pyruvate oxidation for carbohydrates and from beta oxidation of fatty acids. The two-carbon acetyl group in acetyl-CoA is transferred to the four-carbon compound of oxaloacetate to form the six-carbon compound of citrate. In a series of reactions two carbons in citrate are oxidized to CO2 and the reaction pathway supplies NADH for use in the oxidative phosphorylation and other metabolic processes. The pathway also supplies important precursor metabolites including 2-oxoglutarate. At the end of the cycle the remaining four-carbon part is transformed back to oxaloacetate. According to the genome sequence data, many organisms seem to lack genes for the full cycle, but contain genes for specific segments.

Citrate cycle (TCA cycle, Krebs cycle) (module M00009, complete in this genome):
Step 1: Acetyl-CoA + Oxaloacetate <=> Citrate. Citrate + CoA <=> Acetyl-CoA + H2O + Oxaloacetate (R00351, EC 2.3.3.1). Catalysed by citrate synthase: K6R05_13480.
Step 2: Citrate <=> Isocitrate. Citrate <=> cis-Aconitate + H2O (R01325, EC 4.2.1.3). Catalysed by aconitate hydratase: acnA (K6R05_08855); aconitate hydratase 2 / 2-methylisocitrate dehydratase: acnB (K6R05_15410). Then: Isocitrate <=> cis-Aconitate + H2O (R01900, EC 4.2.1.3). Catalysed by aconitate hydratase: acnA; aconitate hydratase 2 / 2-methylisocitrate dehydratase: acnB. Alternatively: Citrate <=> Isocitrate (R01324, EC 4.2.1.3). Catalysed by aconitate hydratase: acnA; aconitate hydratase 2 / 2-methylisocitrate dehydratase: acnB.
Step 3: Isocitrate => 2-Oxoglutarate. Isocitrate + NADP+ <=> Oxalosuccinate + NADPH + H+ (R01899, EC 1.1.1.42). Catalysed by isocitrate dehydrogenase: icd (K6R05_11410). Then: Oxalosuccinate <=> 2-Oxoglutarate + CO2 (R00268, EC 1.1.1.42). Catalysed by isocitrate dehydrogenase: icd. Alternatively: Isocitrate + NADP+ <=> 2-Oxoglutarate + CO2 + NADPH + H+ (R00267, EC 1.1.1.42). Catalysed by isocitrate dehydrogenase: icd.
Step 4: 2-Oxoglutarate + Enzyme N6-(lipoyl)lysine => [Dihydrolipoyllysine-residue succinyltransferase] S-succinyldihydrolipoyllysine. 2-Oxoglutarate + Thiamin diphosphate <=> 3-Carboxy-1-hydroxypropyl-ThPP + CO2 (R00621, EC 1.2.4.2). Catalysed by 2-oxoglutarate dehydrogenase E1 component: sucA (K6R05_13455). Then: 3-Carboxy-1-hydroxypropyl-ThPP + Enzyme N6-(lipoyl)lysine <=> [Dihydrolipoyllysine-residue succinyltransferase] S-succinyldihydrolipoyllysine + Thiamin diphosphate (R03316, EC 1.2.4.2). Catalysed by 2-oxoglutarate dehydrogenase E1 component: sucA. Alternatively: 2-Oxoglutarate + Enzyme N6-(lipoyl)lysine <=> [Dihydrolipoyllysine-residue succinyltransferase] S-succinyldihydrolipoyllysine + CO2 (R01700, EC 1.2.4.2). Catalysed by 2-oxoglutarate dehydrogenase E1 component: sucA.
Step 5: [Dihydrolipoyllysine-residue succinyltransferase] S-succinyldihydrolipoyllysine <=> Succinyl-CoA + Enzyme N6-(dihydrolipoyl)lysine. Succinyl-CoA + Enzyme N6-(dihydrolipoyl)lysine <=> CoA + [Dihydrolipoyllysine-residue succinyltransferase] S-succinyldihydrolipoyllysine (R02570, EC 2.3.1.61). Catalysed by 2-oxoglutarate dehydrogenase E2 component (dihydrolipoamide succinyltransferase): odhB (K6R05_13450).
Step 6: Enzyme N6-(dihydrolipoyl)lysine <=> Enzyme N6-(lipoyl)lysine. Enzyme N6-(dihydrolipoyl)lysine + NAD+ <=> Enzyme N6-(lipoyl)lysine + NADH + H+ (R07618, EC 1.8.1.4). Catalysed by dihydrolipoyl dehydrogenase: lpdA (K6R05_15435).
Step 7: Succinyl-CoA <=> Succinate. ATP + Succinate + CoA <=> ADP + Orthophosphate + Succinyl-CoA (R00405, EC 6.2.1.5). Catalysed by succinyl-CoA synthetase alpha subunit: sucD (K6R05_13440); succinyl-CoA synthetase beta subunit: sucC (K6R05_13445).
Step 8: Succinate <=> Fumarate. Quinone + Succinate <=> Hydroquinone + Fumarate (R02164, EC 1.3.5.1). Catalysed by succinate dehydrogenase flavoprotein subunit: sdhA (K6R05_13465); succinate dehydrogenase iron-sulfur subunit: K6R05_13460; succinate dehydrogenase cytochrome b subunit: sdhC (K6R05_13475); succinate dehydrogenase membrane anchor subunit: sdhD (K6R05_13470).
Step 9: Fumarate <=> (S)-Malate. (S)-Malate <=> Fumarate + H2O (R01082, EC 4.2.1.2). Catalysed by fumarate hydratase, class I: K6R05_21180; fumarate hydratase, class II: fumC (K6R05_10025).
Step 10: (S)-Malate => Oxaloacetate. (S)-Malate + NAD+ <=> Oxaloacetate + NADH + H+ (R00342, EC 1.1.1.37). Catalysed by malate dehydrogenase: mdh (K6R05_02545). Alternatively: (S)-Malate + Quinone <=> Oxaloacetate + Hydroquinone (R00361, EC 1.1.5.4). Catalysed by malate dehydrogenase (quinone): mqo (K6R05_01100), mqo (K6R05_21150).

Pyruvate oxidation, pyruvate => acetyl-CoA (module M00307, complete in this genome):
Step 1: Pyruvate + Thiamin diphosphate => 2-(alpha-Hydroxyethyl)thiamine diphosphate. Pyruvate + Thiamin diphosphate <=> 2-(alpha-Hydroxyethyl)thiamine diphosphate + CO2 (R00014, EC 1.2.4.1). Catalysed by pyruvate dehydrogenase E1 component: aceE (K6R05_15445).
Step 2: 2-(alpha-Hydroxyethyl)thiamine diphosphate + Enzyme N6-(lipoyl)lysine <=> [Dihydrolipoyllysine-residue acetyltransferase] S-acetyldihydrolipoyllysine + Thiamin diphosphate (R03270, EC 1.2.4.1). Catalysed by pyruvate dehydrogenase E1 component: aceE.
Step 3: [Dihydrolipoyllysine-residue acetyltransferase] S-acetyldihydrolipoyllysine <=> Acetyl-CoA + Enzyme N6-(dihydrolipoyl)lysine. Acetyl-CoA + Enzyme N6-(dihydrolipoyl)lysine <=> CoA + [Dihydrolipoyllysine-residue acetyltransferase] S-acetyldihydrolipoyllysine (R02569, EC 2.3.1.12). Catalysed by pyruvate dehydrogenase E2 component (dihydrolipoyllysine-residue acetyltransferase): aceF (K6R05_15440).
* Alternative to steps 1-3: Pyruvate => Acetyl-CoA. Pyruvate + CoA + NAD+ <=> Acetyl-CoA + CO2 + NADH + H+ (R00209, EC 1.2.1.104). Catalysed by pyruvate dehydrogenase E1 component: aceE; dihydrolipoyl dehydrogenase: lpdA; pyruvate dehydrogenase E2 component (dihydrolipoyllysine-residue acetyltransferase): aceF.
Step 4: Enzyme N6-(dihydrolipoyl)lysine <=> Enzyme N6-(lipoyl)lysine. Reaction R07618 (lpdA), as in step 6 of module M00009.

Further reactions:
* Oxaloacetate => Phosphoenolpyruvate. ATP + Oxaloacetate <=> ADP + Phosphoenolpyruvate + CO2 (R00341, EC 4.1.1.49). Catalysed by phosphoenolpyruvate carboxykinase (ATP): pckA (K6R05_01820).

Compounds on the reference map, across all species:
Pyruvate; Acetyl-CoA; 2-Oxoglutarate; Oxaloacetate; Succinate; Thiamin diphosphate; Phosphoenolpyruvate; Succinyl-CoA; Fumarate; (S)-Malate; Citrate; Isocitrate; cis-Aconitate; 2-(alpha-Hydroxyethyl)thiamine diphosphate; Oxalosuccinate; 3-Carboxy-1-hydroxypropyl-ThPP; Enzyme N6-(lipoyl)lysine; Enzyme N6-(dihydrolipoyl)lysine; [Dihydrolipoyllysine-residue succinyltransferase] S-succinyldihydrolipoyllysine; [Dihydrolipoyllysine-residue acetyltransferase] S-acetyldihydrolipoyllysine

Modules complete in this genome:
* Citrate cycle, first carbon oxidation, oxaloacetate => 2-oxoglutarate (M00010)
* Citrate cycle, second carbon oxidation, 2-oxoglutarate => oxaloacetate (M00011)
* Gluconeogenesis, oxaloacetate => fructose-6P (M00003)
* Citrate cycle (TCA cycle, Krebs cycle) (M00009)
* Pyruvate oxidation, pyruvate => acetyl-CoA (M00307)

Related pathways:
* Glycolysis / Gluconeogenesis; Ascorbate and aldarate metabolism; Fatty acid biosynthesis; Fatty acid degradation; Oxidative phosphorylation; Arginine biosynthesis; Alanine, aspartate and glutamate metabolism; Valine, leucine and isoleucine degradation; Tyrosine metabolism; D-Amino acid metabolism; Glyoxylate and dicarboxylate metabolism
